NAD(+) biosynthesis in Neisseria dentiae

Class: Cofactor biosynthesis. Proteins placed by automatic annotation (unreviewed entries).

Sub-pathway: nicotinate D-ribonucleotide from nicotinate
Step 1 of 1: nicotinate phosphoribosyltransferase (EC 6.3.4.21). Genes: pncB (BWD09_05270, A0A1X3DD07)
  5-phospho-alpha-D-ribose 1-diphosphate + nicotinate + ATP + H2O = nicotinate beta-D-ribonucleotide + ADP + phosphate + diphosphate [RHEA:36163]

Sub-pathway: deamido-NAD(+) from nicotinate D-ribonucleotide
Step 1 of 1: nicotinate-nucleotide adenylyltransferase (EC 2.7.7.18). Genes: nadD (BWD09_03705, A0A1X3DED5)
  nicotinate beta-D-ribonucleotide + ATP + H(+) = deamido-NAD(+) + diphosphate [RHEA:22860]

Sub-pathway: NAD(+) from deamido-NAD(+) (ammonia route)
Step 1 of 1: NAD(+) synthase (EC 6.3.1.5). Genes: BWD09_12370 (A0A1X3D281)
  deamido-NAD(+) + NH4(+) + ATP = AMP + diphosphate + NAD(+) + H(+) [RHEA:21188]
